CDP-diacylglycerol degradation in Xenorhabdus koppenhoeferi

Class: Phospholipid metabolism. Proteins placed by automatic annotation (unreviewed entries).

Sub-pathway: phosphatidate from CDP-diacylglycerol
Step 1 of 1: CDP-diacylglycerol diphosphatase (EC 3.6.1.26). Genes: SAMN05421784_11317 (A0A1I7HCT1)
  a CDP-1,2-diacyl-sn-glycerol + H2O = a 1,2-diacyl-sn-glycero-3-phosphate + CMP + 2 H(+) [RHEA:15221]
